A KEGG organism pathway
Organism: Marinilongibacter aquaticus (Prokaryotes > Bacteria > Bacteroidota > Marinilongibacter)
Derived from the reference map by orthology, which does not show that the pathway is active here.
Only part of this genome's gene assignments is listed here.

## Genes
- mraY (LAG90_12355): phospho-N-acetylmuramoyl-pentapeptide-transferase [K01000; EC 2.7.8.13]
- LAG90_13140: UDP-N-acetylmuramoyl-tripeptide--D-alanyl-D-alanine ligase [K01929; EC 6.3.2.10]
- murG (LAG90_10510): UDP-N-acetylglucosamine--N-acetylmuramyl-(pentapeptide) pyrophosphoryl-undecaprenol N-acetylglucosamine transferase [K02563; EC 2.4.1.227]

Name of this pathway: Vancomycin resistance - Marinilongibacter aquaticus
KEGG pathway maqa01502
Class: Human Diseases > Drug resistance: antimicrobial

Vancomycin (VCM) is a glycopeptide antibiotic agent that inhibits the synthesis of peptidolgycan in the production of bacterial cell walls. It is active in most Gram-positive bacteria and acts by binding to the D-Ala-D-Ala C-terminus of pentapeptide, thus blocking the addition of subunits to the peptidoglycan backbone. The resistance to VCM was first described among enterococci in the late 1980s in Europe. Subsequently, vancomycin-resistant enteococci (VRE) have been observed in many countries. The genes encoding resistance are carried on plasmids that can tranfer themselves from cell to cell and on tranponsons that can jump from plamids to the chromosome. Up to now, at least six resistance operon types are characterized, namely VanA, VanB, VanC, VanD, VanE and VanG. The VanA and VanB operons are detected on plasmids or in the chromosome, whereas the rest are found in the chromosome. In addition, Streptomyces, which is non-pathogenic, non-glycopeptide-producing actinomycete, also shows high-level resistance to VCM. In Streptomyces, novel genes (vanK and vanJ) are characterized with no counterparts found in the resistance clusters of pathogenic bacteria. The expression of vancomycin resistance pathway is induced by the VanS-VanR two component system, and D-Ala-D-Lac or D-Ala-D-Ser dipsipeptides are formed in place of D-Ala-D-Ala dipeptide. Thus, VCM cannot bind to pentadepsipeptide[D-Lac] or pentadepsipeptide[D-Ser]. The D-Ala-D-Lac variation shows high levels of resistance to VCM, especially in VanA type, wheras the D-Ala-D-Ser variation shows low levels of resistance. The modified pepidoglycan can interact with cross-linking enzymes (PBPs), thus cell wall is successfully formed.
